Methylglyoxal degradation in Pseudooceanicola algae

Class: Secondary metabolite metabolism. Proteins placed by automatic annotation (unreviewed entries).

Sub-pathway: (R)-lactate from methylglyoxal
Step 2 of 2: hydroxyacylglutathione hydrolase (EC 3.1.2.6). Genes: gloB_3 (PSAL_033360, A0A418SHW7)
  an S-(2-hydroxyacyl)glutathione + H2O = a 2-hydroxy carboxylate + glutathione + H(+) [RHEA:21864]
